Alpha-ribazole biosynthesis in Micromonospora costi

Class: Nucleoside biosynthesis. Proteins placed by automatic annotation (unreviewed entries).

Sub-pathway: alpha-ribazole from 5,6-dimethylbenzimidazole
Step 1 of 2: nicotinate-nucleotide--dimethylbenzimidazole phosphoribosyltransferase (EC 2.4.2.21). Genes: cobT (D7193_16800, A0A3B0A058)
  5,6-dimethylbenzimidazole + nicotinate beta-D-ribonucleotide = alpha-ribazole 5'-phosphate + nicotinate + H(+) [RHEA:11196]
